# Lipid metabolism > lipid trafficking > endoplasmic reticulum-plastid lipid transfer > TGD lipid importer complex > permease component TGD1

Organism: Capsicum annuum
Source: MapMan bin assignment (PLAZA 5.0)

Genes assigned to this bin (2):
- CAN.G1648.2
- CAN.G1273.6

Identifier: 5.8.2.2.1
Parent bin: Lipid metabolism > lipid trafficking > endoplasmic reticulum-plastid lipid transfer > TGD lipid importer complex
